Organism: Selaginella moellendorffii
Source: MapMan bin assignment (PLAZA 5.0)

Genes assigned to this bin (1):
- SMO111G0227

MapMan bin: Photosynthesis > photophosphorylation > photosystem II > assembly > protein-folding catalyst (FKBP20-2)
Identifier: 1.1.1.3.26
Parent bin: Photosynthesis > photophosphorylation > photosystem II > assembly
